L-leucine biosynthesis in Aureicoccus marinus

Class: Amino-acid biosynthesis. Proteins placed by automatic annotation (unreviewed entries).

Sub-pathway: L-leucine from 3-methyl-2-oxobutanoate
Step 2 of 4: 3-isopropylmalate dehydratase (EC 4.2.1.33). Genes: leuD (BST99_03365, A0A2S7T4N8), leuC (BST99_03370, A0A2S7T4R3)
  (2R,3S)-3-isopropylmalate = (2S)-2-isopropylmalate [RHEA:32287]
Step 3 of 4: 3-isopropylmalate dehydrogenase (EC 1.1.1.85). Genes: leuB (BST99_03360, A0A2S7T5Q4)
  (2R,3S)-3-isopropylmalate + NAD(+) = 4-methyl-2-oxopentanoate + CO2 + NADH [RHEA:32271]
Step 4 of 4: branched-chain-amino-acid transaminase (EC 2.6.1.42). Genes: BST99_01470 (A0A2S7T4K9)
  L-isoleucine + 2-oxoglutarate = (S)-3-methyl-2-oxopentanoate + L-glutamate [RHEA:24801]
  L-leucine + 2-oxoglutarate = 4-methyl-2-oxopentanoate + L-glutamate [RHEA:18321]
  L-valine + 2-oxoglutarate = 3-methyl-2-oxobutanoate + L-glutamate [RHEA:24813]
